MapMan bin: Solute transport > carrier-mediated transport > MFS-type transporter superfamily > organic cation transporter *(OCT1/2/++)
Species: Solanum tuberosum
Database: MapMan bin assignment (Mercator4 v7, UniTato)
Identifier: 24.2.2.3
Parent bin: Solute transport > carrier-mediated transport > MFS-type transporter superfamily

Genes assigned to this bin (15):
- PGSC0003DMG400010562
- PGSC0003DMG400015764
- Soltu.DM.07G013530
- Soltu.DM.07G013540
- Soltu.DM.07G013550
- Soltu.DM.07G013670
- Soltu.DM.07G025260
- Soltu.DM.07G025280
- Soltu.DM.07G025290
- Soltu.DM.08G027840
- Soltu.DM.10G018440
- Soltu.DM.10G018450
- Soltu.DM.12G020630
- Sotub05g026740
- Sotub05g026760
